# Phenylalanine, tyrosine and tryptophan biosynthesis - Paraburkholderia fungorum
KEGG pathway bfn00400
Organism: Paraburkholderia fungorum (Prokaryotes > Bacteria > Betaproteobacteria > Paraburkholderia)
Genes are placed on KEGG's reference pathway by orthology. The organism may not use every step.
Class: Metabolism > Amino acid metabolism

[Shikimate pathway, phosphoenolpyruvate + erythrose-4P => chorismate (module M00022, complete in this genome)]
(1) Phosphoenolpyruvate + D-Erythrose 4-phosphate => 2-Dehydro-3-deoxy-D-arabino-heptonate 7-phosphate. Phosphoenolpyruvate + D-Erythrose 4-phosphate + H2O <=> 2-Dehydro-3-deoxy-D-arabino-heptonate 7-phosphate + Orthophosphate (R01826, EC 2.5.1.54). Catalysed by 3-deoxy-7-phosphoheptulonate synthase: OI25_6746, OI25_972.
(2) 2-Dehydro-3-deoxy-D-arabino-heptonate 7-phosphate => 3-Dehydroquinate. 2-Dehydro-3-deoxy-D-arabino-heptonate 7-phosphate <=> 3-Dehydroquinate + Orthophosphate (R03083, EC 4.2.3.4). Catalysed by 3-dehydroquinate synthase: aroB (OI25_1811).
(3) 3-Dehydroquinate <=> 3-Dehydroshikimate. 3-Dehydroquinate <=> 3-Dehydroshikimate + H2O (R03084, EC 4.2.1.10). Catalysed by 3-dehydroquinate dehydratase II: aroQ (OI25_1993), aroQ (OI25_6635).
(4) 3-Dehydroshikimate <=> Shikimate. Shikimate + NADP+ <=> 3-Dehydroshikimate + NADPH + H+ (R02413, EC 1.1.1.25). Catalysed by shikimate dehydrogenase: aroE (OI25_1999), aroE (OI25_6002), aroE (OI25_6762).
(5) Shikimate => Shikimate 3-phosphate. ATP + Shikimate <=> ADP + Shikimate 3-phosphate (R02412, EC 2.7.1.71). Catalysed by shikimate kinase: OI25_1810.
(6) Shikimate 3-phosphate <=> 5-O-(1-Carboxyvinyl)-3-phosphoshikimate. Phosphoenolpyruvate + Shikimate 3-phosphate <=> Orthophosphate + 5-O-(1-Carboxyvinyl)-3-phosphoshikimate (R03460, EC 2.5.1.19). Catalysed by 3-phosphoshikimate 1-carboxyvinyltransferase: aroA (OI25_2416).
(7) 5-O-(1-Carboxyvinyl)-3-phosphoshikimate => Chorismate. 5-O-(1-Carboxyvinyl)-3-phosphoshikimate <=> Chorismate + Orthophosphate (R01714, EC 4.2.3.5). Catalysed by chorismate synthase: aroC (OI25_2645).

[Tryptophan biosynthesis, chorismate => tryptophan (module M00023, complete in this genome)]
(1) Chorismate => Anthranilate. Chorismate + Ammonia <=> Anthranilate + Pyruvate + H2O (R00985, EC 4.1.3.27). Catalysed by anthranilate synthase component I: trpE (OI25_1915); anthranilate synthase component II: OI25_1914. Alternatively: Chorismate + L-Glutamine <=> Anthranilate + Pyruvate + L-Glutamate (R00986, EC 4.1.3.27). Catalysed by anthranilate synthase component I: trpE; anthranilate synthase component II: OI25_1914.
(2) Anthranilate <=> N-(5-Phospho-D-ribosyl)anthranilate. N-(5-Phospho-D-ribosyl)anthranilate + Diphosphate <=> Anthranilate + 5-Phospho-alpha-D-ribose 1-diphosphate (R01073, EC 2.4.2.18). Catalysed by anthranilate phosphoribosyltransferase: trpD (OI25_1913).
(3) N-(5-Phospho-D-ribosyl)anthranilate <=> 1-(2-Carboxyphenylamino)-1-deoxy-D-ribulose 5-phosphate (R03509, EC 5.3.1.24). Catalysed by phosphoribosylanthranilate isomerase: OI25_5299.
(4) 1-(2-Carboxyphenylamino)-1-deoxy-D-ribulose 5-phosphate <=> Indoleglycerol phosphate. 1-(2-Carboxyphenylamino)-1-deoxy-D-ribulose 5-phosphate <=> Indoleglycerol phosphate + CO2 + H2O (R03508, EC 4.1.1.48). Catalysed by indole-3-glycerol phosphate synthase: OI25_1912.
(5) Indoleglycerol phosphate <=> L-Tryptophan. L-Serine + Indoleglycerol phosphate <=> L-Tryptophan + D-Glyceraldehyde 3-phosphate + H2O (R02722, EC 4.2.1.20). Catalysed by tryptophan synthase alpha chain: trpA (OI25_5296); tryptophan synthase beta chain: trpB (OI25_5298).

[Phenylalanine biosynthesis, chorismate => phenylpyruvate => phenylalanine (module M00024, complete in this genome)]
(1) Chorismate <=> Prephenate (R01715, EC 5.4.99.5). Catalysed by chorismate mutase: OI25_2349; chorismate mutase / prephenate dehydratase: pheA (OI25_2413).
(2) Prephenate => Phenylpyruvate. Prephenate <=> Phenylpyruvate + H2O + CO2 (R01373, EC 4.2.1.51, 4.2.1.91). Catalysed by cyclohexadienyl dehydratase: OI25_1550; chorismate mutase / prephenate dehydratase: pheA.
(3) Phenylpyruvate <=> L-Phenylalanine. L-Phenylalanine + 2-Oxoglutarate <=> Phenylpyruvate + L-Glutamate (R00694, EC 2.6.1.57, 2.6.1.9). Catalysed by histidinol-phosphate aminotransferase: hisC (OI25_1123), hisC (OI25_1849), hisC (OI25_2414); aromatic-amino-acid transaminase: OI25_377, OI25_6976.

[Tyrosine biosynthesis, chorismate => HPP => tyrosine (module M00025, complete in this genome)]
(1) Chorismate <=> Prephenate. Reaction R01715 (OI25_2349, pheA), as in step 1 of module M00024.
(2) Prephenate <=> 3-(4-Hydroxyphenyl)pyruvate. Prephenate + NAD+ <=> 3-(4-Hydroxyphenyl)pyruvate + CO2 + NADH + H+ (R01728, EC 1.3.1.12). Catalysed by prephenate dehydrogenase: OI25_2415.
(3) 3-(4-Hydroxyphenyl)pyruvate <=> L-Tyrosine. L-Tyrosine + 2-Oxoglutarate <=> 3-(4-Hydroxyphenyl)pyruvate + L-Glutamate (R00734, EC 2.6.1.57, 2.6.1.9). Catalysed by histidinol-phosphate aminotransferase: hisC; aromatic-amino-acid transaminase: OI25_377, OI25_6976.

[Further reactions]
* Prephenate => L-Arogenate. Oxaloacetate + L-Arogenate <=> L-Aspartate + Prephenate (R01731, EC 2.6.1.57). Catalysed by aromatic-amino-acid transaminase: OI25_377, OI25_6976.
* L-Arogenate => L-Phenylalanine. L-Arogenate <=> L-Phenylalanine + H2O + CO2 (R00691, EC 4.2.1.51, 4.2.1.91). Catalysed by cyclohexadienyl dehydratase: OI25_1550; chorismate mutase / prephenate dehydratase: pheA.
* 3-Dehydroshikimate => 3,4-Dihydroxybenzoate. 3-Dehydroshikimate <=> 3,4-Dihydroxybenzoate + H2O (R01627, EC 4.2.1.118). Catalysed by 3-dehydroshikimate dehydratase: OI25_6634.
* Shikimate <=> 3-Dehydroshikimate. Shikimate + NAD+ <=> 3-Dehydroshikimate + NADH + H+ (R06847, EC 1.1.1.24). Catalysed by quinate/shikimate dehydrogenase (NAD+): OI25_6636.
* Indoleglycerol phosphate <=> Indole. Indoleglycerol phosphate <=> Indole + D-Glyceraldehyde 3-phosphate (R02340, EC 4.2.1.20). Catalysed by tryptophan synthase alpha chain: trpA; tryptophan synthase beta chain: trpB.
* Indole => L-Tryptophan. L-Serine + Indole <=> L-Tryptophan + H2O (R00674, EC 4.2.1.20). Catalysed by tryptophan synthase alpha chain: trpA; tryptophan synthase beta chain: trpB.
* L-Phenylalanine => L-Tyrosine. Tetrahydrobiopterin + L-Phenylalanine + Oxygen <=> Dihydrobiopterin + L-Tyrosine + H2O (R01795, EC 1.14.16.1). Catalysed by phenylalanine-4-hydroxylase: phhA (OI25_1520).
* Quinate <=> 3-Dehydroquinate. Quinate + NAD+ <=> 3-Dehydroquinate + NADH + H+ (R01872, EC 1.1.1.24). Catalysed by quinate/shikimate dehydrogenase (NAD+): OI25_6636.

[Modules complete in this genome]
* Shikimate pathway, phosphoenolpyruvate + erythrose-4P => chorismate (M00022)
* Tryptophan biosynthesis, chorismate => tryptophan (M00023)
* Phenylalanine biosynthesis, chorismate => phenylpyruvate => phenylalanine (M00024)
* Tyrosine biosynthesis, chorismate => HPP => tyrosine (M00025)
